Organism: Sulfurimonas paralvinellae. Proteins placed by automatic annotation (unreviewed entries).

Sub-pathway: L-leucine from 3-methyl-2-oxobutanoate
Step 1 of 4: 2-isopropylmalate synthase (EC 2.3.3.13). Genes: leuA (FM071_08905, A0A7M1B9L5)
  3-methyl-2-oxobutanoate + acetyl-CoA + H2O = (2S)-2-isopropylmalate + CoA + H(+) [RHEA:21524]
Step 2 of 4: 3-isopropylmalate dehydratase (EC 4.2.1.33). Genes: leuD (FM071_04780, A0A7M1B7D5), leuC (FM071_09970, A0A7M1BCS0)
  (2R,3S)-3-isopropylmalate = (2S)-2-isopropylmalate [RHEA:32287]
Step 3 of 4: 3-isopropylmalate dehydrogenase (EC 1.1.1.85). Genes: leuB (FM071_04785, A0A7M1B9X6)
  (2R,3S)-3-isopropylmalate + NAD(+) = 4-methyl-2-oxopentanoate + CO2 + NADH [RHEA:32271]
Step 4 of 4: branched-chain-amino-acid transaminase (EC 2.6.1.42). Genes: ilvE (FM071_08850, A0A7M1BC76)
  L-valine + 2-oxoglutarate = 3-methyl-2-oxobutanoate + L-glutamate [RHEA:24813]
  L-leucine + 2-oxoglutarate = 4-methyl-2-oxopentanoate + L-glutamate [RHEA:18321]
  L-isoleucine + 2-oxoglutarate = (S)-3-methyl-2-oxopentanoate + L-glutamate [RHEA:24801]

Pathway: L-leucine biosynthesis (amino-acid biosynthesis) in Sulfurimonas paralvinellae.
